MAN2A2: predicted functional interactions
Reactome functional interaction network. Organism: Homo sapiens.

- MAN2A2 has a predicted functional interaction (classifier score) with DPY19L3 (0.88), GALNT7 (0.91), MGAT4C (0.91).